# Protein modification > acetylation > N-terminal acetylase (NatD)

Organism: Avicennia marina
Source: MapMan bin assignment (PLAZA 5.0)

Genes assigned to this bin (1):
- MSTRG.11241

Identifier: 18.2.4
Parent bin: Protein modification > acetylation
